Pathway: Amino sugar and nucleotide sugar metabolism - Desemzia incerta
KEGG pathway dinc00520
Organism: Desemzia incerta (Prokaryotes > Bacteria > Bacilli > Desemzia)
The steps and any description are KEGG's general ones. This genome's genes are matched to them by orthology.
Class: Metabolism > Glycan biosynthesis and metabolism

UDP-MurNAc biosynthesis, Fru-6P => UDP-MurNAc (module M00995, complete in this genome):
1. D-Fructose 6-phosphate => D-Glucosamine 6-phosphate. L-Glutamine + D-Fructose 6-phosphate <=> L-Glutamate + D-Glucosamine 6-phosphate (R00768, EC 2.6.1.16). Catalysed by glutamine---fructose-6-phosphate transaminase (isomerizing): glmS (QNK01_10775).
2. D-Glucosamine 6-phosphate <=> alpha-D-Glucosamine 1-phosphate. alpha-D-Glucosamine 1-phosphate <=> D-Glucosamine 6-phosphate (R02060, EC 5.4.2.10). Catalysed by phosphoglucosamine mutase: glmM (QNK01_05555).
3. alpha-D-Glucosamine 1-phosphate => N-Acetyl-alpha-D-glucosamine 1-phosphate. Acetyl-CoA + alpha-D-Glucosamine 1-phosphate <=> CoA + N-Acetyl-alpha-D-glucosamine 1-phosphate (R05332, EC 2.3.1.157). Catalysed by bifunctional UDP-N-acetylglucosamine pyrophosphorylase / glucosamine-1-phosphate N-acetyltransferase: glmU (QNK01_04335).
4. N-Acetyl-alpha-D-glucosamine 1-phosphate => UDP-N-acetyl-alpha-D-glucosamine. UTP + N-Acetyl-alpha-D-glucosamine 1-phosphate <=> Diphosphate + UDP-N-acetyl-alpha-D-glucosamine (R00416, EC 2.7.7.23). Catalysed by bifunctional UDP-N-acetylglucosamine pyrophosphorylase / glucosamine-1-phosphate N-acetyltransferase: glmU.
5. UDP-N-acetyl-alpha-D-glucosamine => UDP-N-acetyl-3-(1-carboxyvinyl)-D-glucosamine. Phosphoenolpyruvate + UDP-N-acetyl-alpha-D-glucosamine <=> UDP-N-acetyl-3-(1-carboxyvinyl)-D-glucosamine + Orthophosphate (R00660, EC 2.5.1.7). Catalysed by UDP-N-acetylglucosamine 1-carboxyvinyltransferase: murA (QNK01_00140), QNK01_05380.
6. UDP-N-acetyl-3-(1-carboxyvinyl)-D-glucosamine => UDP-N-acetylmuramate. UDP-N-acetylmuramate + NAD+ <=> UDP-N-acetyl-3-(1-carboxyvinyl)-D-glucosamine + NADH + H+ (R03191, EC 1.3.1.98). Catalysed by UDP-N-acetylmuramate dehydrogenase: murB (QNK01_01055). Alternatively: UDP-N-acetylmuramate + NADP+ <=> UDP-N-acetyl-3-(1-carboxyvinyl)-D-glucosamine + NADPH + H+ (R03192, EC 1.3.1.98). Catalysed by UDP-N-acetylmuramate dehydrogenase: murB.

UDP-Glc biosynthesis, Glc => UDP-Glc (module M00549, complete in this genome):
1. alpha-D-Glucose => alpha-D-Glucose 6-phosphate. ATP + alpha-D-Glucose <=> ADP + alpha-D-Glucose 6-phosphate (R01786, EC 2.7.1.2). Catalysed by glucokinase: QNK01_10205.
2. alpha-D-Glucose 6-phosphate <=> D-Glucose 1-phosphate. D-Glucose 1-phosphate <=> alpha-D-Glucose 6-phosphate (R00959, EC 5.4.2.2). Catalysed by phosphoglucomutase: QNK01_06090.
3. D-Glucose 1-phosphate <=> UDP-glucose. UTP + D-Glucose 1-phosphate <=> Diphosphate + UDP-glucose (R00289, EC 2.7.7.9). Catalysed by UTP--glucose-1-phosphate uridylyltransferase: galU (QNK01_06070), galU (QNK01_10820).

UDP-Gal biosynthesis, Gal => UDP-Gal (module M00554, complete in this genome):
1. alpha-D-Galactose => alpha-D-Galactose 1-phosphate. ATP + alpha-D-Galactose <=> ADP + alpha-D-Galactose 1-phosphate (R01092, EC 2.7.1.6). Catalysed by galactokinase: QNK01_05655.
2. alpha-D-Galactose 1-phosphate <=> UDP-alpha-D-galactose. UDP-glucose + alpha-D-Galactose 1-phosphate <=> D-Glucose 1-phosphate + UDP-alpha-D-galactose (R00955, EC 2.7.7.12). Catalysed by UDPglucose--hexose-1-phosphate uridylyltransferase: galT (QNK01_05660).

Further reactions:
- UDP-glucose => UDP-glucuronate. UDP-glucose + H2O + 2 NAD+ <=> UDP-glucuronate + 2 NADH + 2 H+ (R00286, EC 1.1.1.22). Catalysed by UDPglucose 6-dehydrogenase: QNK01_04500, QNK01_10855.
- D-Fructose 6-phosphate <=> D-Mannose 6-phosphate. D-Mannose 6-phosphate <=> D-Fructose 6-phosphate (R00772, EC 5.3.1.8). Catalysed by mannose-6-phosphate isomerase: manA (QNK01_00220).
- UDP-glucose <=> UDP-alpha-D-galactose (R00291, EC 5.1.3.2). Catalysed by UDP-glucose 4-epimerase: galE (QNK01_11005).
- D-Glucosamine 6-phosphate => D-Fructose 6-phosphate. D-Glucosamine 6-phosphate + H2O <=> D-Fructose 6-phosphate + Ammonia (R00765, EC 3.5.99.6). Catalysed by glucosamine-6-phosphate deaminase: QNK01_05850.
- UDP-N-acetyl-alpha-D-glucosamine <=> UDP-N-acetyl-D-mannosamine (R00420, EC 5.1.3.14). Catalysed by UDP-N-acetylglucosamine 2-epimerase (non-hydrolysing): wecB (QNK01_10975).
- N-Acetyl-D-mannosamine 6-phosphate <=> N-Acetyl-D-glucosamine 6-phosphate. N-Acetyl-D-glucosamine 6-phosphate <=> N-Acetyl-D-mannosamine 6-phosphate (R02087, EC 5.1.3.9). Catalysed by N-acylglucosamine-6-phosphate 2-epimerase: QNK01_10785.
- N-Acetyl-D-glucosamine 6-phosphate => D-Glucosamine 6-phosphate. N-Acetyl-D-glucosamine 6-phosphate + H2O <=> D-Glucosamine 6-phosphate + Acetate (R02059, EC 3.5.1.25). Catalysed by N-acetylglucosamine-6-phosphate deacetylase: nagA (QNK01_05845).
- N-Acetyl-D-glucosamine => N-Acetyl-D-glucosamine 6-phosphate. Protein N(pi)-phospho-L-histidine + N-Acetyl-D-glucosamine <=> Protein histidine + N-Acetyl-D-glucosamine 6-phosphate (R05199, EC 2.7.1.193). Catalysed by sugar PTS system EIIA component: QNK01_00290, QNK01_03730.
- N-Acetylmuramic acid 6-phosphate <=> N-Acetyl-D-glucosamine 6-phosphate. (R)-Lactate + N-Acetyl-D-glucosamine 6-phosphate <=> N-Acetylmuramic acid 6-phosphate + H2O (R08555, EC 4.2.1.126). Catalysed by N-acetylmuramic acid 6-phosphate etherase: murQ (QNK01_04585), murQ (QNK01_10650).
- N-Acetylmuramate => N-Acetylmuramic acid 6-phosphate. N-Acetylmuramate + Protein N(pi)-phospho-L-histidine <=> N-Acetylmuramic acid 6-phosphate + Protein histidine (R08559, EC 2.7.1.192). Catalysed by sugar PTS system EIIA component: QNK01_00290, QNK01_03730.
- alpha-D-Glucose 6-phosphate <=> beta-D-Fructose 6-phosphate (R02740, EC 5.3.1.9). Catalysed by glucose-6-phosphate isomerase: QNK01_06625.
- alpha-D-Glucose 6-phosphate <=> D-Fructose 6-phosphate (R13199, EC 5.3.1.9). Catalysed by glucose-6-phosphate isomerase: QNK01_06625.
- D-Glucose 1-phosphate <=> ADP-glucose. ATP + D-Glucose 1-phosphate <=> Diphosphate + ADP-glucose (R00948, EC 2.7.7.27). Catalysed by glucose-1-phosphate adenylyltransferase: glgD (QNK01_00335), QNK01_00340.
- D-Mannose => D-Mannose 6-phosphate. Protein N(pi)-phospho-L-histidine + D-Mannose <=> Protein histidine + D-Mannose 6-phosphate (R02630, EC 2.7.1.191). Catalysed by mannose PTS system EIIAB component: QNK01_06340; mannose PTS system EIIC component: QNK01_06345; mannose PTS system EIID component: QNK01_06350.
- D-Fructose => D-Fructose 6-phosphate. ATP + D-Fructose <=> ADP + D-Fructose 6-phosphate (R00760, EC 2.7.1.4). Catalysed by fructokinase: QNK01_06610.
- D-Glucose => alpha-D-Glucose 6-phosphate. Protein N(pi)-phospho-L-histidine + D-Glucose <=> Protein histidine + alpha-D-Glucose 6-phosphate (R02738, EC 2.7.1.199). Catalysed by sugar PTS system EIIA component: QNK01_00290, QNK01_03730; maltose/glucose PTS system EIICB component: QNK01_01800, QNK01_03880, QNK01_08780.

Modules complete in this genome:
- UDP-Glc biosynthesis, Glc => UDP-Glc (M00549)
- UDP-Gal biosynthesis, Gal => UDP-Gal (M00554)
- UDP-GlcNAc biosynthesis, prokaryotes, Fru-6P => UDP-GlcNAc (M00909)
- UDP-MurNAc biosynthesis, Fru-6P => UDP-MurNAc (M00995)
- UDP-GlcA/GalA biosynthesis, UDP-Glc => UDP-GlcA => UDP-GalA (M00999)
